MapMan bin: Nucleotide metabolism > pyrimidines > catabolism > pseudouridine catabolic pathway > pseudouridine kinase (PUKI)
Species: Actinidia chinensis
Database: MapMan bin assignment (PLAZA 5.0)
Identifier: 6.2.4.7.1
Parent bin: Nucleotide metabolism > pyrimidines > catabolism > pseudouridine catabolic pathway

Genes assigned to this bin (1):
- Actinidia17824
